Organism: Hymenobacter mucosus. Proteins placed by automatic annotation (unreviewed entries).

Sub-pathway: AMP from IMP
Step 1 of 2: adenylosuccinate synthase (EC 6.3.4.4). Genes: purA (SAMN06269173_1022, A0A238VWW9)
  IMP + L-aspartate + GTP = N(6)-(1,2-dicarboxyethyl)-AMP + GDP + phosphate + 2 H(+) [RHEA:15753]
Step 2 of 2: adenylosuccinate lyase (EC 4.3.2.2). Genes: SAMN06269173_104546 (A0A238Y122)
  N(6)-(1,2-dicarboxyethyl)-AMP = fumarate + AMP [RHEA:16853]
  (2S)-2-[5-amino-1-(5-phospho-beta-D-ribosyl)imidazole-4-carboxamido]succinate = 5-amino-1-(5-phospho-beta-D-ribosyl)imidazole-4-carboxamide + fumarate [RHEA:23920]

Pathway: AMP biosynthesis via de novo pathway (purine metabolism) in Hymenobacter mucosus.
